Organism: Psychrobacter cryohalolentis K5. Proteins placed by automatic annotation (unreviewed entries).

Sub-pathway: xanthine from guanine
Step 1 of 1: guanine deaminase (EC 3.5.4.3). Genes: Pcryo_1143 (Q1QBM9)
  guanine + H2O + H(+) = xanthine + NH4(+) [RHEA:14665]

Pathway: guanine degradation (purine metabolism) in Psychrobacter cryohalolentis K5.
